One subsystem of AGORA2 Porphyromonas gingivalis TDC60, a genome-scale metabolic model of Porphyromonas gingivalis TDC60, version 2.01: 7 reactions and 10 genes.
Reactions are grouped by the subsystem they have in other AGORA2 strains.

1. 2-iminoacetate synthase
   S-Adenosyl-L-methionine + NADPH + L-tyrosine ⇌ 5-Deoxyadenosine + H+ + Iminoglycine + L-methionine + NADP+ + p-Cresol  (cytoplasm)
   Genes: 1030843.3.1266.peg

2. 2-hydroxyhepta-2,4-diene-1,7-dioate isomerase, EC 4.1.1.68
   2-Hydroxyhepta-2-4-dienedioate ⇌ 2-Oxohept-3-ene-1,7-dioate  (cytoplasm)
   Genes: WP_013815118.1

3. indolepyruvate ferredoxin oxidoreductase (hydroxyphenylpyvurate), EC 1.2.7.8
   3-(4-hydroxyphenyl)pyruvate + CoA + Oxidized ferredoxin + H+ ⇌ CO2 + Reduced ferredoxin + 4-Hydroxyphenylacetyl-CoA  (cytoplasm)

4. phenylacetate-CoA ligase (hydroxyphenylacetate), EC 6.2.1.-
   4-hydroxyphenylacetate + ATP + CoA ⇌ AMP + 4-Hydroxyphenylacetyl-CoA + Diphosphate  (cytoplasm)

5. 3-Maleylpyruvate cis-trans-isomerase
   Maleylpyruvate ⇌ 3-Fumarylpyruvate  (cytoplasm)
   Genes: WP_013816670.1 or WP_004585258.1 or WP_004585256.1 or WP_013816016.1

6. ATP:[protein]-L-tyrosine O-phosphotransferase (receptor-type)
   ATP + H+ + Protein tyrosine ⇌ Protein Tyrosine Phosphate + ADP  (cytoplasm)
   Genes: WP_013816576.1 or WP_013815112.1 or WP_013816443.1

7. Catechol O-Methyltransferase, EC 2.1.1.6
   S-Adenosyl-L-methionine + Tyramine → N-methyltyraminium + S-Adenosyl-L-homocysteine + H+  (cytoplasm)
   Genes: PGTDC60_RS02170

Genes: 1030843.3.1266.peg, WP_013815118.1, WP_013816670.1, WP_004585258.1, WP_004585256.1, WP_013816016.1, WP_013816576.1, WP_013815112.1, WP_013816443.1, PGTDC60_RS02170

Subsystem: Tyrosine metabolism